Rsa1.0_00367.1_g00010.1 targets (part 2 of 2)
Raphanus sativus, PlantRegMap

Method: promoter motif matches that lie in conserved elements or pass the FunTFBS conservation filter

Targets with a motif in a conserved element, continued:
Rsa1.0_00108.1_g00078.1, Rsa1.0_00238.1_g00018.1, Rsa1.0_00096.1_g00034.1, Rsa1.0_01236.1_g00010.1, Rsa1.0_01213.1_g00005.1, Rsa1.0_04747.1_g00004.1, Rsa1.0_01424.1_g00004.1, Rsa1.0_00215.1_g00009.1, Rsa1.0_00413.1_g00021.1, Rsa1.0_00198.1_g00038.1, Rsa1.0_00522.1_g00019.1, Rsa1.0_01651.1_g00005.1, Rsa1.0_02209.1_g00005.1, Rsa1.0_00215.1_g00012.1, Rsa1.0_00734.1_g00007.1, Rsa1.0_05885.1_g00002.1, Rsa1.0_03016.1_g00005.1, Rsa1.0_02700.1_g00003.1, Rsa1.0_00682.1_g00005.1, Rsa1.0_00295.1_g00005.1, Rsa1.0_00569.1_g00007.1, Rsa1.0_04422.1_g00004.1, Rsa1.0_00123.1_g00042.1, Rsa1.0_00509.1_g00001.1, Rsa1.0_00380.1_g00021.1,
Rsa1.0_00552.1_g00020.1, Rsa1.0_00629.1_g00011.1, Rsa1.0_00205.1_g00014.1, Rsa1.0_03410.1_g00004.1, Rsa1.0_00055.1_g00014.1, Rsa1.0_00575.1_g00006.1, Rsa1.0_00033.1_g00007.1, Rsa1.0_00231.1_g00010.1, Rsa1.0_00269.1_g00009.1, Rsa1.0_06566.1_g00003.1, Rsa1.0_00181.1_g00010.1, Rsa1.0_06054.1_g00003.1, Rsa1.0_04848.1_g00001.1, Rsa1.0_00016.1_g00060.1, Rsa1.0_00054.1_g00018.1, Rsa1.0_00636.1_g00018.1, Rsa1.0_00271.1_g00021.1, Rsa1.0_05442.1_g00001.1, Rsa1.0_01867.1_g00005.1, Rsa1.0_06604.1_g00003.1, Rsa1.0_01693.1_g00002.1, Rsa1.0_00545.1_g00009.1, Rsa1.0_02043.1_g00006.1, Rsa1.0_00198.1_g00031.1, Rsa1.0_00811.1_g00004.1,
Rsa1.0_02452.1_g00004.1, Rsa1.0_01071.1_g00001.1, Rsa1.0_00024.1_g00019.1, Rsa1.0_01602.1_g00008.1, Rsa1.0_00826.1_g00014.1, Rsa1.0_00022.1_g00023.1, Rsa1.0_00039.1_g00049.1, Rsa1.0_00676.1_g00006.1, Rsa1.0_00642.1_g00017.1, Rsa1.0_01976.1_g00008.1, Rsa1.0_04369.1_g00004.1, Rsa1.0_00058.1_g00007.1, Rsa1.0_00168.1_g00019.1, Rsa1.0_00770.1_g00012.1, Rsa1.0_01992.1_g00004.1, Rsa1.0_04428.1_g00005.1, Rsa1.0_01945.1_g00009.1, Rsa1.0_01348.1_g00006.1, Rsa1.0_04249.1_g00002.1, Rsa1.0_00119.1_g00023.1, Rsa1.0_00025.1_g00030.1, Rsa1.0_01137.1_g00007.1, Rsa1.0_00641.1_g00007.1, Rsa1.0_00324.1_g00022.1, Rsa1.0_05984.1_g00004.1,
Rsa1.0_00113.1_g00013.1, Rsa1.0_01951.1_g00009.1, Rsa1.0_03572.1_g00005.1, Rsa1.0_00911.1_g00009.1, Rsa1.0_01587.1_g00006.1, Rsa1.0_01422.1_g00004.1, Rsa1.0_00080.1_g00009.1, Rsa1.0_00699.1_g00001.1, Rsa1.0_05785.1_g00001.1, Rsa1.0_00044.1_g00051.1, Rsa1.0_00635.1_g00011.1, Rsa1.0_03756.1_g00003.1, Rsa1.0_00087.1_g00060.1, Rsa1.0_01907.1_g00004.1, Rsa1.0_01763.1_g00001.1, Rsa1.0_00417.1_g00015.1, Rsa1.0_01948.1_g00006.1, Rsa1.0_01492.1_g00008.1, Rsa1.0_00217.1_g00012.1, Rsa1.0_02085.1_g00002.1, Rsa1.0_04651.1_g00002.1, Rsa1.0_00019.1_g00027.1, Rsa1.0_00611.1_g00005.1, Rsa1.0_07008.1_g00001.1, Rsa1.0_06924.1_g00002.1,
Rsa1.0_00305.1_g00004.1, Rsa1.0_00116.1_g00024.1, Rsa1.0_02148.1_g00005.1, Rsa1.0_00866.1_g00007.1, Rsa1.0_00245.1_g00017.1, Rsa1.0_00525.1_g00012.1, Rsa1.0_00040.1_g00019.1, Rsa1.0_01211.1_g00005.1, Rsa1.0_01924.1_g00001.1, Rsa1.0_00623.1_g00019.1, Rsa1.0_00394.1_g00018.1, Rsa1.0_00071.1_g00021.1, Rsa1.0_01899.1_g00006.1, Rsa1.0_00195.1_g00011.1, Rsa1.0_00047.1_g00032.1, Rsa1.0_00476.1_g00024.1, Rsa1.0_00706.1_g00019.1, Rsa1.0_00491.1_g00014.1, Rsa1.0_01182.1_g00022.1, Rsa1.0_00285.1_g00006.1, Rsa1.0_00093.1_g00041.1, Rsa1.0_00694.1_g00013.1, Rsa1.0_04573.1_g00004.1, Rsa1.0_01352.1_g00004.1, Rsa1.0_02672.1_g00003.1,
Rsa1.0_00385.1_g00004.1, Rsa1.0_00016.1_g00097.1, Rsa1.0_05396.1_g00001.1, Rsa1.0_04599.1_g00003.1, Rsa1.0_00068.1_g00019.1, Rsa1.0_01643.1_g00008.1, Rsa1.0_00246.1_g00023.1, Rsa1.0_00711.1_g00010.1, Rsa1.0_02707.1_g00005.1, Rsa1.0_00914.1_g00012.1, Rsa1.0_00665.1_g00012.1, Rsa1.0_01993.1_g00002.1, Rsa1.0_01148.1_g00008.1, Rsa1.0_00782.1_g00014.1, Rsa1.0_00642.1_g00023.1, Rsa1.0_02219.1_g00001.1, Rsa1.0_00037.1_g00032.1, Rsa1.0_00424.1_g00011.1, Rsa1.0_00056.1_g00066.1, Rsa1.0_00303.1_g00007.1, Rsa1.0_05217.1_g00002.1, Rsa1.0_01509.1_g00001.1, Rsa1.0_02589.1_g00007.1, Rsa1.0_01844.1_g00004.1, Rsa1.0_00047.1_g00023.1,
Rsa1.0_00221.1_g00009.1, Rsa1.0_03368.1_g00004.1, Rsa1.0_02114.1_g00004.1, Rsa1.0_00088.1_g00035.1, Rsa1.0_00088.1_g00004.1, Rsa1.0_02851.1_g00002.1, Rsa1.0_02126.1_g00002.1, Rsa1.0_00152.1_g00021.1, Rsa1.0_00947.1_g00003.1, Rsa1.0_02810.1_g00005.1, Rsa1.0_00087.1_g00027.1, Rsa1.0_02331.1_g00004.1, Rsa1.0_00439.1_g00007.1, Rsa1.0_01086.1_g00001.1, Rsa1.0_00147.1_g00018.1, Rsa1.0_01749.1_g00006.1, Rsa1.0_02221.1_g00008.1, Rsa1.0_00464.1_g00016.1, Rsa1.0_04184.1_g00003.1, Rsa1.0_02896.1_g00005.1, Rsa1.0_00336.1_g00025.1, Rsa1.0_01001.1_g00004.1, Rsa1.0_02913.1_g00004.1, Rsa1.0_02220.1_g00007.1, Rsa1.0_02840.1_g00002.1,
Rsa1.0_01960.1_g00004.1, Rsa1.0_02064.1_g00006.1, Rsa1.0_00832.1_g00005.1, Rsa1.0_02068.1_g00009.1, Rsa1.0_00016.1_g00039.1, Rsa1.0_00123.1_g00057.1, Rsa1.0_06599.1_g00001.1, Rsa1.0_02316.1_g00002.1, Rsa1.0_03993.1_g00005.1, Rsa1.0_00182.1_g00024.1, Rsa1.0_00930.1_g00004.1, Rsa1.0_02196.1_g00005.1, Rsa1.0_03521.1_g00009.1, Rsa1.0_04184.1_g00002.1, Rsa1.0_00461.1_g00004.1, Rsa1.0_00027.1_g00058.1, Rsa1.0_00773.1_g00003.1, Rsa1.0_00273.1_g00048.1, Rsa1.0_04983.1_g00001.1, Rsa1.0_02723.1_g00004.1, Rsa1.0_00031.1_g00011.1, Rsa1.0_02409.1_g00002.1, Rsa1.0_01942.1_g00001.1, Rsa1.0_02589.1_g00008.1, Rsa1.0_00034.1_g00020.1,
Rsa1.0_00273.1_g00009.1, Rsa1.0_00172.1_g00011.1, Rsa1.0_03150.1_g00002.1, Rsa1.0_00146.1_g00013.1, Rsa1.0_00012.1_g00035.1, Rsa1.0_02923.1_g00006.1, Rsa1.0_00806.1_g00004.1, Rsa1.0_00356.1_g00014.1, Rsa1.0_05875.1_g00003.1, Rsa1.0_00869.1_g00010.1, Rsa1.0_01100.1_g00001.1, Rsa1.0_00423.1_g00005.1, Rsa1.0_03524.1_g00004.1, Rsa1.0_04857.1_g00002.1, Rsa1.0_05387.1_g00003.1, Rsa1.0_05494.1_g00004.1, Rsa1.0_00087.1_g00068.1, Rsa1.0_00246.1_g00020.1, Rsa1.0_03148.1_g00002.1, Rsa1.0_01409.1_g00004.1, Rsa1.0_00017.1_g00002.1, Rsa1.0_03834.1_g00004.1, Rsa1.0_02711.1_g00006.1, Rsa1.0_00372.1_g00015.1, Rsa1.0_01023.1_g00004.1,
Rsa1.0_01195.1_g00005.1, Rsa1.0_04218.1_g00008.1, Rsa1.0_00321.1_g00019.1, Rsa1.0_03279.1_g00004.1, Rsa1.0_00030.1_g00043.1, Rsa1.0_00050.1_g00007.1, Rsa1.0_00211.1_g00022.1, Rsa1.0_01126.1_g00005.1, Rsa1.0_00065.1_g00026.1, Rsa1.0_00200.1_g00014.1, Rsa1.0_00159.1_g00015.1, Rsa1.0_06668.1_g00002.1, Rsa1.0_01540.1_g00008.1, Rsa1.0_01008.1_g00003.1, Rsa1.0_00354.1_g00011.1, Rsa1.0_00381.1_g00007.1, Rsa1.0_00556.1_g00013.1, Rsa1.0_00045.1_g00005.1, Rsa1.0_02955.1_g00004.1, Rsa1.0_04266.1_g00001.1, Rsa1.0_00017.1_g00116.1, Rsa1.0_00087.1_g00026.1, Rsa1.0_01016.1_g00022.1, Rsa1.0_04169.1_g00001.1, Rsa1.0_00230.1_g00001.1,
Rsa1.0_00722.1_g00004.1, Rsa1.0_03003.1_g00005.1, Rsa1.0_02869.1_g00004.1, Rsa1.0_00427.1_g00004.1, Rsa1.0_00419.1_g00021.1, Rsa1.0_02594.1_g00004.1, Rsa1.0_04833.1_g00005.1, Rsa1.0_00380.1_g00020.1, Rsa1.0_03953.1_g00003.1, Rsa1.0_01568.1_g00002.1, Rsa1.0_04027.1_g00003.1, Rsa1.0_01440.1_g00009.1, Rsa1.0_00056.1_g00023.1, Rsa1.0_00096.1_g00013.1, Rsa1.0_01461.1_g00005.1, Rsa1.0_00383.1_g00035.1, Rsa1.0_00002.1_g00011.1, Rsa1.0_02692.1_g00005.1, Rsa1.0_00373.1_g00017.1, Rsa1.0_01352.1_g00006.1, Rsa1.0_00294.1_g00017.1, Rsa1.0_01838.1_g00007.1, Rsa1.0_03521.1_g00008.1, Rsa1.0_00064.1_g00035.1, Rsa1.0_05884.1_g00002.1,
Rsa1.0_00095.1_g00008.1, Rsa1.0_00044.1_g00034.1, Rsa1.0_00025.1_g00014.1, Rsa1.0_01488.1_g00009.1, Rsa1.0_01293.1_g00001.1, Rsa1.0_00896.1_g00001.1, Rsa1.0_00026.1_g00011.1, Rsa1.0_01058.1_g00010.1, Rsa1.0_00158.1_g00002.1, Rsa1.0_00136.1_g00018.1, Rsa1.0_05984.1_g00002.1, Rsa1.0_01147.1_g00001.1, Rsa1.0_02116.1_g00003.1, Rsa1.0_05695.1_g00001.1, Rsa1.0_00233.1_g00005.1, Rsa1.0_01968.1_g00002.1, Rsa1.0_03862.1_g00001.1, Rsa1.0_00628.1_g00003.1, Rsa1.0_02213.1_g00005.1, Rsa1.0_00806.1_g00006.1, Rsa1.0_00231.1_g00007.1, Rsa1.0_00055.1_g00006.1, Rsa1.0_02389.1_g00006.1, Rsa1.0_01440.1_g00011.1, Rsa1.0_05545.1_g00002.1,
Rsa1.0_00766.1_g00007.1, Rsa1.0_00321.1_g00014.1, Rsa1.0_00741.1_g00003.1, Rsa1.0_00134.1_g00012.1, Rsa1.0_02246.1_g00002.1, Rsa1.0_01100.1_g00002.1, Rsa1.0_00526.1_g00015.1, Rsa1.0_00231.1_g00009.1, Rsa1.0_00320.1_g00017.1, Rsa1.0_03900.1_g00002.1, Rsa1.0_06549.1_g00001.1, Rsa1.0_00576.1_g00001.1, Rsa1.0_01703.1_g00002.1, Rsa1.0_00793.1_g00006.1, Rsa1.0_02160.1_g00002.1, Rsa1.0_04211.1_g00003.1, Rsa1.0_04153.1_g00003.1, Rsa1.0_00530.1_g00003.1, Rsa1.0_02991.1_g00004.1, Rsa1.0_05081.1_g00002.1, Rsa1.0_00642.1_g00018.1, Rsa1.0_00159.1_g00025.1, Rsa1.0_02540.1_g00002.1, Rsa1.0_02168.1_g00001.1, Rsa1.0_00401.1_g00014.1,
Rsa1.0_05353.1_g00001.1, Rsa1.0_03735.1_g00002.1, Rsa1.0_03636.1_g00003.1, Rsa1.0_02117.1_g00006.1, Rsa1.0_06213.1_g00004.1, Rsa1.0_04116.1_g00004.1, Rsa1.0_00935.1_g00005.1, Rsa1.0_00016.1_g00089.1, Rsa1.0_00401.1_g00011.1, Rsa1.0_01969.1_g00005.1, Rsa1.0_00411.1_g00015.1, Rsa1.0_00043.1_g00004.1, Rsa1.0_00796.1_g00013.1, Rsa1.0_00269.1_g00044.1, Rsa1.0_04314.1_g00001.1, Rsa1.0_00762.1_g00008.1, Rsa1.0_00403.1_g00003.1, Rsa1.0_00346.1_g00010.1, Rsa1.0_00218.1_g00025.1, Rsa1.0_00396.1_g00007.1, Rsa1.0_00305.1_g00011.1, Rsa1.0_00055.1_g00030.1, Rsa1.0_00165.1_g00007.1, Rsa1.0_00128.1_g00045.1, Rsa1.0_00005.1_g00015.1,
Rsa1.0_03724.1_g00003.1, Rsa1.0_01646.1_g00006.1, Rsa1.0_11694.1_g00002.1, Rsa1.0_00016.1_g00110.1, Rsa1.0_00469.1_g00010.1, Rsa1.0_00174.1_g00010.1, Rsa1.0_01396.1_g00003.1, Rsa1.0_00509.1_g00008.1, Rsa1.0_01704.1_g00002.1, Rsa1.0_03554.1_g00003.1, Rsa1.0_00915.1_g00011.1, Rsa1.0_02107.1_g00008.1, Rsa1.0_00363.1_g00013.1, Rsa1.0_00533.1_g00016.1, Rsa1.0_00358.1_g00015.1, Rsa1.0_02423.1_g00002.1, Rsa1.0_00009.1_g00016.1, Rsa1.0_00526.1_g00016.1, Rsa1.0_00359.1_g00003.1, Rsa1.0_00348.1_g00003.1, Rsa1.0_01957.1_g00007.1, Rsa1.0_00425.1_g00008.1, Rsa1.0_01602.1_g00007.1, Rsa1.0_00076.1_g00001.1, Rsa1.0_00293.1_g00018.1,
Rsa1.0_01485.1_g00008.1, Rsa1.0_01729.1_g00003.1, Rsa1.0_02039.1_g00004.1, Rsa1.0_00278.1_g00016.1, Rsa1.0_03191.1_g00003.1, Rsa1.0_00657.1_g00012.1, Rsa1.0_00010.1_g00004.1, Rsa1.0_03984.1_g00003.1, Rsa1.0_00030.1_g00031.1, Rsa1.0_00720.1_g00015.1, Rsa1.0_02937.1_g00007.1, Rsa1.0_01047.1_g00007.1, Rsa1.0_01008.1_g00002.1, Rsa1.0_02544.1_g00008.1, Rsa1.0_00033.1_g00008.1, Rsa1.0_01380.1_g00005.1, Rsa1.0_01549.1_g00001.1, Rsa1.0_01046.1_g00011.1, Rsa1.0_00675.1_g00010.1, Rsa1.0_00389.1_g00018.1, Rsa1.0_02684.1_g00001.1, Rsa1.0_00108.1_g00077.1, Rsa1.0_03255.1_g00002.1, Rsa1.0_04027.1_g00002.1, Rsa1.0_02371.1_g00003.1,
Rsa1.0_01992.1_g00005.1, Rsa1.0_00357.1_g00011.1, Rsa1.0_01745.1_g00001.1, Rsa1.0_03658.1_g00004.1, Rsa1.0_02272.1_g00004.1, Rsa1.0_01043.1_g00003.1, Rsa1.0_00339.1_g00007.1, Rsa1.0_01800.1_g00001.1, Rsa1.0_01361.1_g00004.1, Rsa1.0_00772.1_g00008.1, Rsa1.0_05230.1_g00001.1, Rsa1.0_00015.1_g00056.1, Rsa1.0_01827.1_g00005.1, Rsa1.0_00351.1_g00024.1, Rsa1.0_00948.1_g00005.1, Rsa1.0_06609.1_g00001.1, Rsa1.0_00036.1_g00037.1, Rsa1.0_00129.1_g00016.1, Rsa1.0_00216.1_g00005.1, Rsa1.0_01958.1_g00011.1, Rsa1.0_00153.1_g00023.1, Rsa1.0_03490.1_g00001.1, Rsa1.0_04319.1_g00003.1, Rsa1.0_03029.1_g00004.1, Rsa1.0_03950.1_g00001.1,
Rsa1.0_04422.1_g00003.1, Rsa1.0_00069.1_g00002.1, Rsa1.0_00302.1_g00007.1, Rsa1.0_00611.1_g00011.1, Rsa1.0_00321.1_g00013.1, Rsa1.0_00564.1_g00005.1, Rsa1.0_00384.1_g00018.1, Rsa1.0_00039.1_g00006.1, Rsa1.0_03962.1_g00003.1, Rsa1.0_00497.1_g00020.1, Rsa1.0_01234.1_g00009.1, Rsa1.0_00940.1_g00002.1, Rsa1.0_03028.1_g00002.1, Rsa1.0_00237.1_g00001.1, Rsa1.0_00217.1_g00011.1, Rsa1.0_01023.1_g00009.1, Rsa1.0_00911.1_g00004.1, Rsa1.0_01173.1_g00007.1, Rsa1.0_00384.1_g00009.1, Rsa1.0_00307.1_g00014.1, Rsa1.0_04005.1_g00005.1, Rsa1.0_00284.1_g00004.1, Rsa1.0_01719.1_g00004.1, Rsa1.0_00706.1_g00005.1, Rsa1.0_01207.1_g00005.1,
Rsa1.0_02516.1_g00001.1, Rsa1.0_00104.1_g00017.1, Rsa1.0_00013.1_g00012.1, Rsa1.0_06190.1_g00001.1, Rsa1.0_04973.1_g00003.1, Rsa1.0_06175.1_g00001.1, Rsa1.0_01819.1_g00008.1, Rsa1.0_00015.1_g00066.1, Rsa1.0_00312.1_g00008.1, Rsa1.0_00092.1_g00008.1, Rsa1.0_02020.1_g00024.1, Rsa1.0_05804.1_g00003.1, Rsa1.0_06807.1_g00002.1, Rsa1.0_00055.1_g00067.1, Rsa1.0_00030.1_g00014.1, Rsa1.0_05864.1_g00003.1, Rsa1.0_00015.1_g00058.1, Rsa1.0_00037.1_g00020.1, Rsa1.0_05217.1_g00001.1, Rsa1.0_00025.1_g00048.1, Rsa1.0_00121.1_g00027.1, Rsa1.0_01966.1_g00009.1, Rsa1.0_00121.1_g00019.1, Rsa1.0_00191.1_g00042.1, Rsa1.0_01439.1_g00001.1,
Rsa1.0_03127.1_g00004.1, Rsa1.0_02506.1_g00002.1, Rsa1.0_00916.1_g00006.1, Rsa1.0_04497.1_g00003.1, Rsa1.0_00035.1_g00002.1, Rsa1.0_04178.1_g00004.1, Rsa1.0_00297.1_g00011.1, Rsa1.0_00047.1_g00024.1, Rsa1.0_00512.1_g00019.1, Rsa1.0_06421.1_g00001.1, Rsa1.0_01336.1_g00009.1, Rsa1.0_00409.1_g00019.1, Rsa1.0_01659.1_g00009.1, Rsa1.0_00426.1_g00014.1, Rsa1.0_00067.1_g00052.1, Rsa1.0_00079.1_g00018.1, Rsa1.0_01186.1_g00004.1, Rsa1.0_00923.1_g00008.1, Rsa1.0_00458.1_g00012.1, Rsa1.0_04238.1_g00003.1, Rsa1.0_00556.1_g00027.1, Rsa1.0_01696.1_g00016.1, Rsa1.0_02212.1_g00009.1, Rsa1.0_00136.1_g00002.1, Rsa1.0_04097.1_g00002.1,
Rsa1.0_01701.1_g00004.1, Rsa1.0_00404.1_g00005.1, Rsa1.0_00008.1_g00077.1, Rsa1.0_00682.1_g00006.1, Rsa1.0_01696.1_g00019.1, Rsa1.0_05669.1_g00003.1, Rsa1.0_03022.1_g00004.1, Rsa1.0_03315.1_g00002.1, Rsa1.0_01079.1_g00003.1, Rsa1.0_02110.1_g00005.1, Rsa1.0_00360.1_g00016.1, Rsa1.0_00716.1_g00003.1, Rsa1.0_04037.1_g00001.1, Rsa1.0_00178.1_g00007.1, Rsa1.0_00382.1_g00011.1, Rsa1.0_00007.1_g00010.1, Rsa1.0_00851.1_g00010.1, Rsa1.0_01626.1_g00005.1, Rsa1.0_02820.1_g00001.1, Rsa1.0_01022.1_g00009.1, Rsa1.0_03649.1_g00003.1, Rsa1.0_01425.1_g00004.1, Rsa1.0_02582.1_g00001.1, Rsa1.0_00171.1_g00018.1, Rsa1.0_00161.1_g00010.1,
Rsa1.0_03662.1_g00001.1, Rsa1.0_02185.1_g00003.1, Rsa1.0_01292.1_g00004.1, Rsa1.0_04859.1_g00003.1, Rsa1.0_01197.1_g00007.1, Rsa1.0_06488.1_g00001.1, Rsa1.0_00829.1_g00019.1, Rsa1.0_01341.1_g00004.1, Rsa1.0_01552.1_g00004.1, Rsa1.0_02983.1_g00001.1, Rsa1.0_01206.1_g00011.1, Rsa1.0_04010.1_g00001.1, Rsa1.0_01466.1_g00010.1, Rsa1.0_02101.1_g00005.1, Rsa1.0_00056.1_g00022.1, Rsa1.0_00749.1_g00001.1, Rsa1.0_00112.1_g00032.1, Rsa1.0_00687.1_g00008.1, Rsa1.0_00891.1_g00002.1, Rsa1.0_02851.1_g00004.1, Rsa1.0_04007.1_g00002.1, Rsa1.0_00002.1_g00056.1, Rsa1.0_00273.1_g00007.1, Rsa1.0_00601.1_g00009.1, Rsa1.0_00580.1_g00009.1,
Rsa1.0_00545.1_g00010.1, Rsa1.0_00092.1_g00034.1, Rsa1.0_00052.1_g00003.1, Rsa1.0_02236.1_g00004.1, Rsa1.0_02584.1_g00008.1, Rsa1.0_00017.1_g00132.1, Rsa1.0_05586.1_g00003.1, Rsa1.0_01018.1_g00005.1, Rsa1.0_03290.1_g00008.1, Rsa1.0_00990.1_g00007.1, Rsa1.0_02422.1_g00007.1, Rsa1.0_02027.1_g00003.1, Rsa1.0_02811.1_g00008.1, Rsa1.0_00688.1_g00013.1, Rsa1.0_00009.1_g00015.1, Rsa1.0_00127.1_g00022.1, Rsa1.0_04079.1_g00005.1, Rsa1.0_02379.1_g00005.1, Rsa1.0_00031.1_g00022.1, Rsa1.0_00131.1_g00064.1, Rsa1.0_02821.1_g00001.1, Rsa1.0_00364.1_g00013.1, Rsa1.0_04563.1_g00004.1, Rsa1.0_01525.1_g00001.1, Rsa1.0_00088.1_g00003.1,
Rsa1.0_01926.1_g00004.1, Rsa1.0_02872.1_g00004.1, Rsa1.0_02628.1_g00001.1, Rsa1.0_00052.1_g00025.1, Rsa1.0_04434.1_g00002.1, Rsa1.0_01587.1_g00005.1, Rsa1.0_00427.1_g00009.1, Rsa1.0_00058.1_g00023.1, Rsa1.0_01369.1_g00002.1, Rsa1.0_03686.1_g00003.1, Rsa1.0_00064.1_g00053.1, Rsa1.0_01500.1_g00002.1, Rsa1.0_02008.1_g00008.1, Rsa1.0_00280.1_g00027.1, Rsa1.0_00798.1_g00009.1, Rsa1.0_00055.1_g00007.1, Rsa1.0_04862.1_g00001.1, Rsa1.0_03631.1_g00006.1, Rsa1.0_03261.1_g00003.1, Rsa1.0_00785.1_g00010.1, Rsa1.0_00376.1_g00014.1, Rsa1.0_01313.1_g00002.1, Rsa1.0_00473.1_g00023.1, Rsa1.0_00176.1_g00015.1, Rsa1.0_01978.1_g00004.1,
Rsa1.0_00663.1_g00005.1, Rsa1.0_01336.1_g00004.1, Rsa1.0_00678.1_g00020.1, Rsa1.0_00088.1_g00026.1, Rsa1.0_06333.1_g00001.1, Rsa1.0_02180.1_g00003.1, Rsa1.0_03714.1_g00004.1, Rsa1.0_00043.1_g00005.1, Rsa1.0_05130.1_g00006.1, Rsa1.0_00982.1_g00004.1, Rsa1.0_04894.1_g00003.1, Rsa1.0_02922.1_g00001.1, Rsa1.0_00127.1_g00016.1, Rsa1.0_00096.1_g00010.1, Rsa1.0_00101.1_g00025.1, Rsa1.0_01707.1_g00002.1, Rsa1.0_04859.1_g00002.1, Rsa1.0_01951.1_g00004.1, Rsa1.0_00385.1_g00005.1, Rsa1.0_06819.1_g00001.1, Rsa1.0_00128.1_g00010.1, Rsa1.0_01146.1_g00007.1, Rsa1.0_01488.1_g00007.1, Rsa1.0_04894.1_g00004.1, Rsa1.0_00873.1_g00003.1,
Rsa1.0_04819.1_g00001.1, Rsa1.0_02295.1_g00005.1, Rsa1.0_03001.1_g00004.1, Rsa1.0_02492.1_g00003.1, Rsa1.0_00107.1_g00067.1, Rsa1.0_00071.1_g00047.1, Rsa1.0_00198.1_g00039.1, Rsa1.0_03275.1_g00006.1, Rsa1.0_00227.1_g00005.1, Rsa1.0_03280.1_g00005.1, Rsa1.0_00214.1_g00008.1, Rsa1.0_03860.1_g00004.1, Rsa1.0_00284.1_g00025.1, Rsa1.0_00179.1_g00026.1, Rsa1.0_00800.1_g00003.1, Rsa1.0_00632.1_g00023.1, Rsa1.0_01476.1_g00012.1, Rsa1.0_02601.1_g00003.1, Rsa1.0_00178.1_g00011.1, Rsa1.0_01092.1_g00013.1, Rsa1.0_00030.1_g00034.1, Rsa1.0_03983.1_g00002.1, Rsa1.0_00142.1_g00021.1, Rsa1.0_02652.1_g00001.1, Rsa1.0_00708.1_g00004.1,
Rsa1.0_00820.1_g00007.1, Rsa1.0_03774.1_g00004.1, Rsa1.0_00121.1_g00023.1, Rsa1.0_02867.1_g00003.1, Rsa1.0_01281.1_g00003.1, Rsa1.0_00464.1_g00015.1, Rsa1.0_02834.1_g00004.1, Rsa1.0_06690.1_g00001.1, Rsa1.0_00873.1_g00006.1, Rsa1.0_02737.1_g00003.1, Rsa1.0_00025.1_g00004.1, Rsa1.0_00031.1_g00041.1, Rsa1.0_02212.1_g00010.1, Rsa1.0_00273.1_g00047.1, Rsa1.0_01117.1_g00010.1, Rsa1.0_00915.1_g00006.1, Rsa1.0_01987.1_g00007.1, Rsa1.0_00427.1_g00011.1, Rsa1.0_00049.1_g00017.1, Rsa1.0_06445.1_g00001.1, Rsa1.0_00546.1_g00003.1, Rsa1.0_00939.1_g00016.1, Rsa1.0_00761.1_g00002.1, Rsa1.0_00097.1_g00021.1, Rsa1.0_00678.1_g00014.1,
Rsa1.0_00542.1_g00006.1, Rsa1.0_00002.1_g00100.1, Rsa1.0_02588.1_g00009.1, Rsa1.0_00576.1_g00007.1, Rsa1.0_02622.1_g00003.1, Rsa1.0_00705.1_g00009.1, Rsa1.0_00460.1_g00023.1, Rsa1.0_01998.1_g00004.1, Rsa1.0_00273.1_g00036.1, Rsa1.0_00457.1_g00036.1, Rsa1.0_04747.1_g00003.1, Rsa1.0_01411.1_g00005.1, Rsa1.0_00087.1_g00093.1, Rsa1.0_00507.1_g00009.1, Rsa1.0_00853.1_g00001.1, Rsa1.0_00436.1_g00001.1, Rsa1.0_05741.1_g00002.1, Rsa1.0_00599.1_g00002.1, Rsa1.0_00040.1_g00033.1, Rsa1.0_00926.1_g00017.1, Rsa1.0_00087.1_g00107.1, Rsa1.0_00064.1_g00019.1, Rsa1.0_03818.1_g00003.1, Rsa1.0_02905.1_g00005.1, Rsa1.0_02532.1_g00003.1,
Rsa1.0_04648.1_g00001.1, Rsa1.0_00877.1_g00005.1, Rsa1.0_01156.1_g00001.1, Rsa1.0_01691.1_g00002.1, Rsa1.0_00038.1_g00024.1, Rsa1.0_00076.1_g00010.1, Rsa1.0_03741.1_g00003.1, Rsa1.0_01926.1_g00003.1, Rsa1.0_01679.1_g00003.1, Rsa1.0_00087.1_g00025.1, Rsa1.0_04315.1_g00006.1, Rsa1.0_00320.1_g00006.1, Rsa1.0_03280.1_g00001.1, Rsa1.0_01340.1_g00007.1, Rsa1.0_00146.1_g00027.1, Rsa1.0_01955.1_g00006.1, Rsa1.0_07010.1_g00002.1, Rsa1.0_01434.1_g00007.1, Rsa1.0_00055.1_g00031.1, Rsa1.0_01484.1_g00008.1, Rsa1.0_00821.1_g00003.1, Rsa1.0_03353.1_g00003.1, Rsa1.0_00688.1_g00005.1, Rsa1.0_01088.1_g00007.1, Rsa1.0_02851.1_g00005.1,
Rsa1.0_04375.1_g00003.1, Rsa1.0_00591.1_g00003.1, Rsa1.0_00650.1_g00005.1, Rsa1.0_05739.1_g00001.1, Rsa1.0_01719.1_g00002.1, Rsa1.0_01388.1_g00004.1, Rsa1.0_06408.1_g00002.1, Rsa1.0_02365.1_g00002.1, Rsa1.0_00020.1_g00032.1, Rsa1.0_00556.1_g00012.1, Rsa1.0_00144.1_g00002.1, Rsa1.0_00079.1_g00035.1, Rsa1.0_00955.1_g00006.1, Rsa1.0_01469.1_g00010.1, Rsa1.0_00673.1_g00012.1, Rsa1.0_00544.1_g00007.1, Rsa1.0_00020.1_g00048.1, Rsa1.0_02316.1_g00003.1, Rsa1.0_02028.1_g00007.1, Rsa1.0_02157.1_g00012.1, Rsa1.0_03290.1_g00003.1, Rsa1.0_00628.1_g00025.1, Rsa1.0_00512.1_g00005.1, Rsa1.0_04249.1_g00003.1, Rsa1.0_00101.1_g00050.1,
Rsa1.0_05797.1_g00001.1, Rsa1.0_04295.1_g00002.1, Rsa1.0_00083.1_g00033.1, Rsa1.0_06489.1_g00002.1, Rsa1.0_00496.1_g00006.1, Rsa1.0_00907.1_g00005.1, Rsa1.0_06010.1_g00001.1, Rsa1.0_00964.1_g00016.1, Rsa1.0_01172.1_g00008.1, Rsa1.0_03984.1_g00002.1, Rsa1.0_00166.1_g00008.1, Rsa1.0_01235.1_g00005.1, Rsa1.0_00925.1_g00012.1, Rsa1.0_01118.1_g00003.1, Rsa1.0_00849.1_g00010.1, Rsa1.0_00883.1_g00005.1, Rsa1.0_00024.1_g00011.1, Rsa1.0_04975.1_g00001.1, Rsa1.0_00721.1_g00009.1, Rsa1.0_00466.1_g00011.1, Rsa1.0_01422.1_g00009.1, Rsa1.0_03190.1_g00004.1, Rsa1.0_06288.1_g00001.1, Rsa1.0_00006.1_g00054.1, Rsa1.0_00926.1_g00025.1,
Rsa1.0_00006.1_g00043.1, Rsa1.0_01311.1_g00007.1, Rsa1.0_03477.1_g00003.1, Rsa1.0_03433.1_g00003.1, Rsa1.0_00464.1_g00012.1, Rsa1.0_01729.1_g00014.1, Rsa1.0_00065.1_g00057.1, Rsa1.0_01144.1_g00004.1, Rsa1.0_03818.1_g00002.1, Rsa1.0_01311.1_g00006.1, Rsa1.0_00504.1_g00007.1, Rsa1.0_06386.1_g00001.1, Rsa1.0_00026.1_g00056.1, Rsa1.0_01323.1_g00005.1, Rsa1.0_01175.1_g00005.1, Rsa1.0_01086.1_g00005.1, Rsa1.0_02783.1_g00002.1, Rsa1.0_01386.1_g00003.1, Rsa1.0_05015.1_g00001.1, Rsa1.0_03904.1_g00001.1, Rsa1.0_00005.1_g00022.1, Rsa1.0_01411.1_g00004.1, Rsa1.0_02955.1_g00005.1, Rsa1.0_01789.1_g00003.1, Rsa1.0_04318.1_g00003.1,
Rsa1.0_01285.1_g00015.1, Rsa1.0_01081.1_g00003.1, Rsa1.0_00113.1_g00001.1, Rsa1.0_01148.1_g00010.1, Rsa1.0_02287.1_g00001.1, Rsa1.0_01456.1_g00002.1, Rsa1.0_00192.1_g00036.1, Rsa1.0_00810.1_g00011.1, Rsa1.0_02346.1_g00004.1, Rsa1.0_04552.1_g00001.1, Rsa1.0_06488.1_g00002.1, Rsa1.0_06047.1_g00004.1, Rsa1.0_00084.1_g00006.1, Rsa1.0_00098.1_g00006.1, Rsa1.0_00121.1_g00022.1, Rsa1.0_00547.1_g00002.1, Rsa1.0_06439.1_g00002.1, Rsa1.0_00402.1_g00004.1, Rsa1.0_01076.1_g00009.1, Rsa1.0_00526.1_g00011.1, Rsa1.0_00960.1_g00001.1, Rsa1.0_02314.1_g00004.1, Rsa1.0_00108.1_g00052.1, Rsa1.0_05653.1_g00001.1, Rsa1.0_00388.1_g00019.1,
Rsa1.0_00890.1_g00010.1, Rsa1.0_00100.1_g00033.1, Rsa1.0_00920.1_g00012.1, Rsa1.0_00027.1_g00024.1, Rsa1.0_00437.1_g00003.1, Rsa1.0_00541.1_g00006.1, Rsa1.0_00826.1_g00015.1, Rsa1.0_02266.1_g00008.1, Rsa1.0_01409.1_g00003.1, Rsa1.0_04804.1_g00001.1, Rsa1.0_01844.1_g00003.1, Rsa1.0_02197.1_g00005.1, Rsa1.0_00990.1_g00012.1, Rsa1.0_05764.1_g00003.1, Rsa1.0_00466.1_g00006.1, Rsa1.0_00339.1_g00010.1, Rsa1.0_05886.1_g00001.1, Rsa1.0_01084.1_g00001.1, Rsa1.0_00235.1_g00020.1, Rsa1.0_00032.1_g00016.1, Rsa1.0_00167.1_g00016.1, Rsa1.0_00837.1_g00009.1, Rsa1.0_06807.1_g00001.1, Rsa1.0_00720.1_g00016.1, Rsa1.0_04288.1_g00005.1,
Rsa1.0_01211.1_g00004.1, Rsa1.0_00107.1_g00060.1, Rsa1.0_00192.1_g00023.1, Rsa1.0_00237.1_g00002.1, Rsa1.0_00549.1_g00003.1, Rsa1.0_01969.1_g00006.1, Rsa1.0_01814.1_g00008.1, Rsa1.0_00204.1_g00016.1, Rsa1.0_02340.1_g00007.1, Rsa1.0_00096.1_g00028.1, Rsa1.0_00913.1_g00001.1, Rsa1.0_02700.1_g00002.1, Rsa1.0_00067.1_g00069.1, Rsa1.0_00482.1_g00007.1, Rsa1.0_04142.1_g00006.1, Rsa1.0_03158.1_g00003.1, Rsa1.0_00374.1_g00022.1, Rsa1.0_00096.1_g00035.1, Rsa1.0_00719.1_g00002.1, Rsa1.0_00017.1_g00023.1, Rsa1.0_00727.1_g00003.1, Rsa1.0_01709.1_g00005.1, Rsa1.0_01595.1_g00003.1, Rsa1.0_00733.1_g00008.1, Rsa1.0_00888.1_g00013.1,
Rsa1.0_05998.1_g00002.1, Rsa1.0_01835.1_g00008.1, Rsa1.0_03569.1_g00002.1, Rsa1.0_01798.1_g00004.1, Rsa1.0_00025.1_g00027.1, Rsa1.0_00124.1_g00004.1, Rsa1.0_02319.1_g00006.1, Rsa1.0_00015.1_g00023.1, Rsa1.0_00837.1_g00002.1, Rsa1.0_02160.1_g00005.1, Rsa1.0_00380.1_g00022.1, Rsa1.0_06021.1_g00002.1, Rsa1.0_00203.1_g00021.1, Rsa1.0_06545.1_g00003.1, Rsa1.0_00087.1_g00004.1, Rsa1.0_00179.1_g00011.1, Rsa1.0_04583.1_g00003.1, Rsa1.0_05410.1_g00002.1, Rsa1.0_01837.1_g00003.1, Rsa1.0_02314.1_g00005.1, Rsa1.0_00005.1_g00023.1, Rsa1.0_01908.1_g00005.1, Rsa1.0_02043.1_g00009.1, Rsa1.0_00002.1_g00073.1, Rsa1.0_00180.1_g00022.1,
Rsa1.0_00087.1_g00028.1, Rsa1.0_00243.1_g00009.1, Rsa1.0_00739.1_g00002.1, Rsa1.0_01975.1_g00011.1, Rsa1.0_01933.1_g00001.1, Rsa1.0_00496.1_g00002.1, Rsa1.0_00034.1_g00011.1, Rsa1.0_00734.1_g00010.1, Rsa1.0_01475.1_g00005.1, Rsa1.0_00966.1_g00008.1, Rsa1.0_00582.1_g00003.1, Rsa1.0_03547.1_g00005.1, Rsa1.0_02505.1_g00007.1, Rsa1.0_00169.1_g00005.1, Rsa1.0_01405.1_g00013.1, Rsa1.0_04545.1_g00001.1, Rsa1.0_00465.1_g00010.1, Rsa1.0_00156.1_g00008.1, Rsa1.0_00413.1_g00013.1, Rsa1.0_00303.1_g00006.1, Rsa1.0_01280.1_g00007.1, Rsa1.0_06803.1_g00003.1, Rsa1.0_00959.1_g00014.1, Rsa1.0_00482.1_g00012.1, Rsa1.0_06613.1_g00001.1,
Rsa1.0_00604.1_g00009.1, Rsa1.0_01387.1_g00002.1, Rsa1.0_00513.1_g00015.1, Rsa1.0_01351.1_g00003.1, Rsa1.0_00151.1_g00002.1, Rsa1.0_00496.1_g00005.1, Rsa1.0_00553.1_g00005.1, Rsa1.0_06019.1_g00003.1, Rsa1.0_00134.1_g00019.1, Rsa1.0_02550.1_g00017.1, Rsa1.0_01505.1_g00001.1, Rsa1.0_00178.1_g00012.1, Rsa1.0_05544.1_g00004.1, Rsa1.0_00657.1_g00001.1, Rsa1.0_01034.1_g00011.1, Rsa1.0_02079.1_g00007.1, Rsa1.0_04773.1_g00001.1, Rsa1.0_01295.1_g00010.1, Rsa1.0_02896.1_g00004.1, Rsa1.0_00654.1_g00007.1, Rsa1.0_00014.1_g00022.1, Rsa1.0_00284.1_g00027.1, Rsa1.0_00712.1_g00016.1, Rsa1.0_00890.1_g00018.1, Rsa1.0_04944.1_g00001.1,
Rsa1.0_00343.1_g00012.1, Rsa1.0_04242.1_g00002.1, Rsa1.0_00128.1_g00007.1, Rsa1.0_00064.1_g00003.1, Rsa1.0_00001.1_g00069.1, Rsa1.0_00107.1_g00054.1, Rsa1.0_01763.1_g00005.1, Rsa1.0_00985.1_g00006.1, Rsa1.0_01355.1_g00008.1, Rsa1.0_01865.1_g00008.1, Rsa1.0_00128.1_g00011.1, Rsa1.0_06522.1_g00002.1, Rsa1.0_02910.1_g00005.1, Rsa1.0_00397.1_g00008.1, Rsa1.0_02268.1_g00002.1, Rsa1.0_01964.1_g00010.1, Rsa1.0_00247.1_g00013.1, Rsa1.0_00150.1_g00019.1, Rsa1.0_03693.1_g00003.1, Rsa1.0_00542.1_g00007.1, Rsa1.0_00602.1_g00013.1, Rsa1.0_00453.1_g00013.1, Rsa1.0_03007.1_g00005.1, Rsa1.0_00947.1_g00009.1, Rsa1.0_01476.1_g00013.1,
Rsa1.0_00744.1_g00014.1, Rsa1.0_01895.1_g00004.1, Rsa1.0_01172.1_g00007.1, Rsa1.0_01044.1_g00002.1, Rsa1.0_00454.1_g00010.1, Rsa1.0_02226.1_g00004.1, Rsa1.0_02350.1_g00004.1, Rsa1.0_00575.1_g00011.1, Rsa1.0_05051.1_g00002.1, Rsa1.0_00175.1_g00026.1, Rsa1.0_00324.1_g00020.1, Rsa1.0_06513.1_g00001.1, Rsa1.0_06710.1_g00001.1, Rsa1.0_00890.1_g00011.1, Rsa1.0_02291.1_g00003.1, Rsa1.0_05230.1_g00003.1, Rsa1.0_01730.1_g00006.1, Rsa1.0_02099.1_g00003.1, Rsa1.0_01133.1_g00001.1, Rsa1.0_04107.1_g00001.1, Rsa1.0_01119.1_g00002.1, Rsa1.0_00457.1_g00038.1, Rsa1.0_00382.1_g00030.1, Rsa1.0_00081.1_g00005.1, Rsa1.0_02204.1_g00004.1,
Rsa1.0_00192.1_g00041.1, Rsa1.0_02803.1_g00009.1, Rsa1.0_00826.1_g00008.1, Rsa1.0_00728.1_g00007.1, Rsa1.0_00119.1_g00004.1, Rsa1.0_01384.1_g00007.1, Rsa1.0_00852.1_g00005.1, Rsa1.0_03125.1_g00007.1, Rsa1.0_03350.1_g00003.1, Rsa1.0_00066.1_g00003.1, Rsa1.0_01641.1_g00012.1, Rsa1.0_03294.1_g00006.1, Rsa1.0_00193.1_g00006.1, Rsa1.0_02791.1_g00004.1, Rsa1.0_00507.1_g00013.1, Rsa1.0_00720.1_g00013.1, Rsa1.0_00415.1_g00012.1, Rsa1.0_01409.1_g00009.1
